A KEGG organism pathway
Organism: Streptomyces seoulensis (Prokaryotes > Bacteria > Actinomycetota > Streptomyces)
The steps and any description are KEGG's general ones. This genome's genes are matched to them by orthology.

Reaction sequence 1
Step 1: Pyruvate => (S)-2-Acetolactate. (S)-2-Acetolactate + CO2 <=> 2 Pyruvate (R00226, EC 2.2.1.6). Catalysed by acetolactate synthase I/II/III large subunit: D0Z67_20670, D0Z67_10175; acetolactate synthase I/III small subunit: D0Z67_20675.
Step 2: (S)-2-Acetolactate <=> 3-Hydroxy-3-methyl-2-oxobutanoic acid (R05071, EC 1.1.1.86). Catalysed by ketol-acid reductoisomerase: D0Z67_20680.
Step 3: 3-Hydroxy-3-methyl-2-oxobutanoic acid <=> (R)-2,3-Dihydroxy-3-methylbutanoate. (R)-2,3-Dihydroxy-3-methylbutanoate + NADP+ <=> 3-Hydroxy-3-methyl-2-oxobutanoic acid + NADPH + H+ (R04440, EC 1.1.1.86). Catalysed by ketol-acid reductoisomerase: D0Z67_20680.
* Alternative to steps 2-3: (S)-2-Acetolactate => (R)-2,3-Dihydroxy-3-methylbutanoate. (R)-2,3-Dihydroxy-3-methylbutanoate + NADP+ <=> (S)-2-Acetolactate + NADPH + H+ (R04439, EC 1.1.1.86). Catalysed by ketol-acid reductoisomerase: D0Z67_20680.
Step 4: (R)-2,3-Dihydroxy-3-methylbutanoate => 3-Methyl-2-oxobutanoic acid. (R)-2,3-Dihydroxy-3-methylbutanoate <=> 3-Methyl-2-oxobutanoic acid + H2O (R04441, EC 4.2.1.9). Catalysed by dihydroxy-acid dehydratase: D0Z67_16360.
Step 5: 3-Methyl-2-oxobutanoic acid => L-Valine. L-Valine + 2-Oxoglutarate <=> 3-Methyl-2-oxobutanoic acid + L-Glutamate (R01214, EC 2.6.1.42). Catalysed by branched-chain amino acid aminotransferase: D0Z67_20730, D0Z67_21870, D0Z67_04600.
Step 6: New starting compound: 2-Oxobutanoate => (S)-2-Aceto-2-hydroxybutanoate. Pyruvate + 2-Oxobutanoate <=> (S)-2-Aceto-2-hydroxybutanoate + CO2 (R08648, EC 2.2.1.6). Catalysed by acetolactate synthase I/II/III large subunit: D0Z67_20670, D0Z67_10175; acetolactate synthase I/III small subunit: D0Z67_20675.
Step 7: (S)-2-Aceto-2-hydroxybutanoate <=> (R)-3-Hydroxy-3-methyl-2-oxopentanoate (R05069, EC 1.1.1.86). Catalysed by ketol-acid reductoisomerase: D0Z67_20680.
Step 8: (R)-3-Hydroxy-3-methyl-2-oxopentanoate <=> (R)-2,3-Dihydroxy-3-methylpentanoate. (R)-2,3-Dihydroxy-3-methylpentanoate + NADP+ <=> (R)-3-Hydroxy-3-methyl-2-oxopentanoate + NADPH + H+ (R05068, EC 1.1.1.86). Catalysed by ketol-acid reductoisomerase: D0Z67_20680.
Step 9: (R)-2,3-Dihydroxy-3-methylpentanoate => (S)-3-Methyl-2-oxopentanoic acid. (R)-2,3-Dihydroxy-3-methylpentanoate <=> (S)-3-Methyl-2-oxopentanoic acid + H2O (R05070, EC 4.2.1.9). Catalysed by dihydroxy-acid dehydratase: D0Z67_16360.
Step 10: (S)-3-Methyl-2-oxopentanoic acid => L-Isoleucine. L-Isoleucine + 2-Oxoglutarate <=> (S)-3-Methyl-2-oxopentanoic acid + L-Glutamate (R02199, EC 2.6.1.42). Catalysed by branched-chain amino acid aminotransferase: D0Z67_20730, D0Z67_21870, D0Z67_04600.

Reaction sequence 2
Step 1: 3-Methyl-2-oxobutanoic acid + Acetyl-CoA => alpha-Isopropylmalate. alpha-Isopropylmalate + CoA <=> Acetyl-CoA + 3-Methyl-2-oxobutanoic acid + H2O (R01213, EC 2.3.3.13). Catalysed by 2-isopropylmalate synthase: D0Z67_20735, leuA (D0Z67_09045).
Step 2: alpha-Isopropylmalate <=> (2R,3S)-3-Isopropylmalate. alpha-Isopropylmalate <=> 2-Isopropylmaleate + H2O (R03968, EC 4.2.1.33). Catalysed by 3-isopropylmalate/(R)-2-methylmalate dehydratase large subunit: leuC (D0Z67_20875); 3-isopropylmalate/(R)-2-methylmalate dehydratase small subunit: leuD (D0Z67_20880). Then: (2R,3S)-3-Isopropylmalate <=> 2-Isopropylmaleate + H2O (R04001, EC 4.2.1.33). Catalysed by 3-isopropylmalate/(R)-2-methylmalate dehydratase large subunit: leuC; 3-isopropylmalate/(R)-2-methylmalate dehydratase small subunit: leuD.
Step 3: (2R,3S)-3-Isopropylmalate => 4-Methyl-2-oxopentanoate. (2R,3S)-3-Isopropylmalate + NAD+ <=> (2S)-2-Isopropyl-3-oxosuccinate + NADH + H+ (R04426, EC 1.1.1.85). Catalysed by 3-isopropylmalate dehydrogenase: D0Z67_20725. Then: 4-Methyl-2-oxopentanoate + CO2 <=> (2S)-2-Isopropyl-3-oxosuccinate (R01652). Non-enzymatic.

Reaction sequence 3 (genes listed for only part of it)
Step 1: Pyruvate => (R)-2-Methylmalate. Reaction R07399. No gene is listed for this step.
Step 2: (R)-2-Methylmalate => 2-Methylmaleate. (R)-2-Methylmalate <=> 2-Methylmaleate + H2O (R03896, EC 4.2.1.35). Catalysed by 3-isopropylmalate/(R)-2-methylmalate dehydratase large subunit: leuC; 3-isopropylmalate/(R)-2-methylmalate dehydratase small subunit: leuD.
Step 3: 2-Methylmaleate => D-erythro-3-Methylmalate. 2-Methylmaleate + H2O <=> D-erythro-3-Methylmalate (R03898, EC 4.2.1.35). Catalysed by 3-isopropylmalate/(R)-2-methylmalate dehydratase large subunit: leuC; 3-isopropylmalate/(R)-2-methylmalate dehydratase small subunit: leuD.
Step 4: D-erythro-3-Methylmalate => 2-Oxobutanoate. 2-Oxobutanoate + CO2 + NADH + H+ <=> D-erythro-3-Methylmalate + NAD+ (R00994, EC 1.1.1.85). Catalysed by 3-isopropylmalate dehydrogenase: D0Z67_20725.

Further reactions
* L-Threonine => 2-Oxobutanoate. L-Threonine <=> 2-Oxobutanoate + Ammonia (R00996, EC 4.3.1.19). Catalysed by threonine dehydratase: D0Z67_18420.
* 3-Methyl-2-oxobutanoic acid <=> L-Valine. L-Valine + Pyruvate <=> 3-Methyl-2-oxobutanoic acid + L-Alanine (R01215, EC 2.6.1.66). Catalysed by alanine-synthesizing transaminase: D0Z67_18530, D0Z67_23545.
* L-Leucine <=> 4-Methyl-2-oxopentanoate. L-Leucine + 2-Oxoglutarate <=> 4-Methyl-2-oxopentanoate + L-Glutamate (R01090, EC 2.6.1.42). Catalysed by branched-chain amino acid aminotransferase: D0Z67_20730, D0Z67_21870, D0Z67_04600.

Compounds on the reference map, across all species
Pyruvate; Acetyl-CoA; 2-Oxobutanoate; L-Leucine; 3-Methyl-2-oxobutanoic acid; L-Valine; L-Threonine; 4-Methyl-2-oxopentanoate; L-Isoleucine; (S)-3-Methyl-2-oxopentanoic acid; 2-Methylmaleate; alpha-Isopropylmalate; (R)-2-Methylmalate; 2-Isopropylmaleate; 3-Hydroxy-3-methyl-2-oxobutanoic acid; (2S)-2-Isopropyl-3-oxosuccinate; (R)-2,3-Dihydroxy-3-methylbutanoate; (2R,3S)-3-Isopropylmalate; (S)-2-Aceto-2-hydroxybutanoate; (R)-2,3-Dihydroxy-3-methylpentanoate; (S)-2-Acetolactate; D-erythro-3-Methylmalate; (R)-3-Hydroxy-3-methyl-2-oxopentanoate

Name of this pathway: Valine, leucine and isoleucine biosynthesis - Streptomyces seoulensis
KEGG pathway sseo00290
Class: Metabolism > Amino acid metabolism

Modules complete in this genome
* Valine/isoleucine biosynthesis, pyruvate => valine / 2-oxobutanoate => isoleucine (M00019)
* Isoleucine biosynthesis, threonine => 2-oxobutanoate => isoleucine (M00570)
* Leucine biosynthesis, 2-oxoisovalerate => 2-oxoisocaproate (M00432)

Related pathways
* Glycine, serine and threonine metabolism; Valine, leucine and isoleucine degradation; Pyruvate metabolism
